# Limonene and pinene degradation - Mycolicibacillus parakoreensis
KEGG pathway mpak00903
Organism: Mycolicibacillus parakoreensis (Prokaryotes > Bacteria > Actinomycetota > Mycolicibacillus)
Projected from a reference pathway through KEGG orthologs, so not all of it need apply to this organism.
Only part of this genome's gene assignments is listed here.
Class: Metabolism > Metabolism of terpenoids and polyketides

## Reactions
* Perillyl aldehyde => Perillic acid. Perillyl aldehyde + H2O + NAD+ <=> Perillic acid + NADH + H+ (R06366, EC 1.2.1.3). Catalysed by aldehyde dehydrogenase (NAD+): MIU77_02645, MIU77_10440, MIU77_10500, MIU77_10740, MIU77_10820, MIU77_11155, MIU77_17730.
